Glycine biosynthesis in Sulfuritortus calidifontis

Class: Amino-acid biosynthesis. Proteins placed by automatic annotation (unreviewed entries).

Sub-pathway: glycine from L-serine
Step 1 of 1: glycine hydroxymethyltransferase (EC 2.1.2.1). Genes: glyA (EDC61_10515, A0A4R3JW13)
  (6R)-5,10-methylene-5,6,7,8-tetrahydrofolate + glycine + H2O = (6S)-5,6,7,8-tetrahydrofolate + L-serine [RHEA:15481]
